Glutathione metabolism in Kribbella soli

Class: Sulfur metabolism. Proteins placed by automatic annotation (unreviewed entries).

Member: glutathione gamma-glutamate hydrolase (EC 3.4.19.13); gamma-glutamyltransferase (EC 2.3.2.2). Genes: ggt (E0H45_38870, A0A4R0GY72)
  glutathione + H2O = L-cysteinylglycine + L-glutamate [RHEA:28807]
  an N-terminal (5-L-glutamyl)-[peptide] + an alpha-amino acid = 5-L-glutamyl amino acid + an N-terminal L-alpha-aminoacyl-[peptide] [RHEA:23904]
  an S-substituted glutathione + H2O = an S-substituted L-cysteinylglycine + L-glutamate [RHEA:59468]
